Pentose phosphate pathway in Colwellia chukchiensis

Class: Carbohydrate degradation. Proteins placed by automatic annotation (unreviewed entries).

Sub-pathway: D-ribose 5-phosphate from D-ribulose 5-phosphate (non-oxidative stage)
Step 1 of 1: ribose-5-phosphate isomerase (EC 5.3.1.6). Genes: rpiA (SAMN05216262_101450, A0A1H7HBL1)
  aldehydo-D-ribose 5-phosphate = D-ribulose 5-phosphate [RHEA:14657]

Sub-pathway: D-glyceraldehyde 3-phosphate and beta-D-fructose 6-phosphate from D-ribose 5-phosphate and D-xylulose 5-phosphate (non-oxidative stage)
Step 2 of 3: transaldolase (EC 2.2.1.2). Genes: tal (SAMN05216262_10272, A0A1H7J185)
  D-sedoheptulose 7-phosphate + D-glyceraldehyde 3-phosphate = D-erythrose 4-phosphate + beta-D-fructose 6-phosphate [RHEA:17053]

Sub-pathway: D-ribulose 5-phosphate from D-glucose 6-phosphate (oxidative stage)
Step 1 of 3: glucose-6-phosphate dehydrogenase (NADP(+)) (EC 1.1.1.49); glucose-6-phosphate dehydrogenase [NAD(P)(+)] (EC 1.1.1.363). Genes: zwf (SAMN05216262_10638, A0A1H7MJW7)
  D-glucose 6-phosphate + NADP(+) = 6-phospho-D-glucono-1,5-lactone + NADPH + H(+) [RHEA:15841]
Step 2 of 3: 6-phosphogluconolactonase (EC 3.1.1.31). Genes: pgl (SAMN05216262_10639, A0A1H7MKF3)
  6-phospho-D-glucono-1,5-lactone + H2O = 6-phospho-D-gluconate + H(+) [RHEA:12556]
Step 3 of 3: phosphogluconate dehydrogenase (NADP(+)-dependent, decarboxylating) (EC 1.1.1.44). Genes: SAMN05216262_10644 (A0A1H7MKB1)
  6-phospho-D-gluconate + NADP(+) = D-ribulose 5-phosphate + CO2 + NADPH [RHEA:10116]
